Taurine and hypotaurine metabolism - Lysinibacillus irui
KEGG pathway liu00430
Organism: Lysinibacillus irui (Prokaryotes > Bacteria > Bacilli > Lysinibacillus)
Genes are placed on KEGG's reference pathway by orthology. The organism may not use every step.
Only part of this genome's gene assignments is listed here.
Class: Metabolism > Metabolism of other amino acids

Reactions
Acetyl-CoA <=> Acetyl phosphate. Acetyl-CoA + Orthophosphate <=> CoA + Acetyl phosphate (R00230, EC 2.3.1.8). Catalysed by putative phosphotransacetylase: OU989_07440, OU989_07445.
L-Glutamate => 2-Oxoglutarate. L-Glutamate + NAD+ + H2O <=> 2-Oxoglutarate + Ammonia + NADH + H+ (R00243, EC 1.4.1.2). Catalysed by glutamate dehydrogenase: OU989_17360.
Taurine + Pyruvate <=> Sulfoacetaldehyde + L-Alanine (R05652, EC 2.6.1.77). Catalysed by taurine-pyruvate aminotransferase: OU989_02170, OU989_07000, OU989_07925.
L-Alanine <=> Pyruvate. L-Alanine + NAD+ + H2O <=> Pyruvate + Ammonia + NADH + H+ (R00396, EC 1.4.1.1). Catalysed by alanine dehydrogenase: ald (OU989_16470), ald (OU989_17985).
